# Secondary metabolism > terpenoids > methylerythritol phosphate (MEP) pathway > 2-C-methyl-D-erythritol 2,4-cyclodiphosphate synthase

Organism: Solanum tuberosum
Source: MapMan bin assignment (PLAZA 5.0)

Genes assigned to this bin (1):
- LOC102582363 (2-C-methyl-D-erythritol 2,4-cyclodiphosphate synthase, chloroplastic)

Identifier: 9.1.2.6
Parent bin: Secondary metabolism > terpenoids > methylerythritol phosphate (MEP) pathway
